Organism: Dorcoceras hygrometricum
Source: PlantRegMap
Method: promoter motif matches that lie in conserved elements or pass the FunTFBS conservation filter

Targets with a functional binding site (FunTFBS) (13):
F511_42937, F511_16304, F511_03644, F511_08983, F511_18205, F511_16843, F511_06201, F511_12793, F511_01754, F511_15169, F511_16798, F511_05063, F511_11182

Targets with a motif in a conserved element (136):
F511_00123, F511_00130, F511_00370, F511_00378, F511_00394, F511_00757, F511_00763, F511_01066, F511_01298, F511_01345, F511_01568, F511_01569, F511_01771, F511_02179, F511_02186, F511_02206, F511_02254, F511_02296, F511_02624, F511_02849, F511_02922, F511_03079, F511_03226, F511_03632, F511_03692,
F511_04326, F511_04333, F511_04402, F511_04679, F511_04753, F511_04784, F511_05423, F511_06103, F511_06670, F511_06698, F511_06788, F511_06998, F511_07080, F511_07709, F511_08169, F511_08534, F511_08867, F511_09070, F511_09209, F511_09229, F511_09320, F511_09811, F511_09944, F511_10183, F511_10799,
F511_10804, F511_11231, F511_11388, F511_11737, F511_11779, F511_11970, F511_11987, F511_12069, F511_12726, F511_13443, F511_13630, F511_14281, F511_15460, F511_16140, F511_16316, F511_16583, F511_17135, F511_17472, F511_17501, F511_17905, F511_18227, F511_19084, F511_19197, F511_19243, F511_19496,
F511_19662, F511_20088, F511_20273, F511_20349, F511_20714, F511_20838, F511_20882, F511_21319, F511_21320, F511_21645, F511_22017, F511_22321, F511_22926, F511_22947, F511_23233, F511_23533, F511_24016, F511_24103, F511_24172, F511_24697, F511_25363, F511_25935, F511_26433, F511_26763, F511_27530,
F511_27760, F511_27947, F511_28041, F511_28572, F511_28950, F511_30070, F511_30357, F511_31127, F511_31225, F511_31956, F511_31983, F511_32069, F511_32698, F511_32888, F511_33167, F511_33215, F511_34211, F511_34296, F511_34376, F511_34485, F511_35782, F511_36162, F511_36911, F511_37785, F511_37866,
F511_37942, F511_37975, F511_38408, F511_39212, F511_40001, F511_40518, F511_40586, F511_41366, F511_41547, F511_42167, F511_42440

Regulon: F511_08248 targets
